Phosphotransferase system (PTS) - Chloracidobacterium thermophilum
KEGG pathway ctm02060
Organism: Chloracidobacterium thermophilum (Prokaryotes > Bacteria > Acidobacteriota > Chloracidobacterium)
The steps and any description are KEGG's general ones. This genome's genes are matched to them by orthology.
Class: Environmental Information Processing > Membrane transport

The phosphoenolpyruvate (PEP)-dependent phosphotransferase system (PTS) is a major mechanism used by bacteria for uptake of carbohydrates, particularly hexoses, hexitols, and disaccharides, where the source of energy is from PEP. The PTS consists of two general components, enzyme I (EI) and histidine phosphocarrier protein (HPr), and of membrane-bound sugar specific permeases (enzymes II). Each enzyme II (EII) complex consists of one or two hydrophobic integral membrane domains (domains C and D) and two hydrophilic domains (domains A and B). EII complexes may exist as distinct proteins or as a single multidomain protein. The PTS catalyzes the uptake of carbohydrates and their conversion into their respective phosphoesters during transport. There are four successive phosphoryl transfers in the PTS. Initial autophosphorylation of EI, using PEP as a substrate, is followed by transfer of the phosphoryl group from EI to HPr. EIIA catalyzes the self-phosphoryl transfer from HPr after which the phosphoryl group is transferred to histidine or cysteine residues of EIIB. The sugar is transported through the membrane-bound EIIC and is phosphorylated by the appropriate sugar-specific EIIB.

## Interactions and regulation (reference wiring, genes placed by orthology)
Key: -> activation, -| inhibition, => induced expression, =| repressed expression, --- binding, -+- dissociation, ..> indirect effect, -/- lost interaction, ... state change.
Cabther_A0182 [ptsI] -> Cabther_A0181 [ptsH] (phosphorylation)
Cabther_A0181 [ptsH] -> Cabther_A0180 [manXa] (phosphorylation)
Cabther_A0180 [manXa] is linked to D-Mannose 6-phosphate (relation type not given)
D-Mannose is linked to Cabther_A0180 [manXa] (relation type not given)

## Genes
Cabther_A0182: phosphoenolpyruvate-protein phosphotransferase [K08483; EC 2.7.3.9]
Cabther_A0181: Phosphotransferase System HPr (HPr) Family [K02784]
Cabther_A0180: PTS system IIA component [K02793; EC 2.7.1.191]
